Organism: Blastomonas natatoria. Proteins placed by automatic annotation (unreviewed entries).

Sub-pathway: succinyl-CoA from propanoyl-CoA
Step 1 of 3: propionyl-CoA carboxylase (EC 6.4.1.3). Genes: C7451_11743 (A0A2V3UQX1)
  propanoyl-CoA + hydrogencarbonate + ATP = (S)-methylmalonyl-CoA + ADP + phosphate + H(+) [RHEA:23720]

Pathway: propanoyl-CoA degradation (metabolic intermediate metabolism) in Blastomonas natatoria.
